Pathway: ABC transporters - Halobaculum sp. CBA1158
KEGG pathway hacb02010
Organism: Halobaculum sp. CBA1158 (Prokaryotes > Archaea > Methanobacteriota > Halobaculum)
Projected from a reference pathway through KEGG orthologs, so not all of it need apply to this organism.
Class: Environmental Information Processing > Membrane transport

Interactions and regulation (reference wiring, genes placed by orthology)
* Orthophosphate is linked to the complex of pstB + pstA + pstC + Hbl1158_13020 [pstS] (relation type not given).
* Molybdate/Tungstate is linked to Hbl1158_16750 [wtpA] (relation type not given).
* Tungstate is linked to the complex of Hbl1158_14095 [tupC] + Hbl1158_14100 [tupB] + Hbl1158_14105 [tupA] (relation type not given).
* Thiamine is linked to the complex of Hbl1158_00030 [thiQ] + Hbl1158_00035 [thiP] + Hbl1158_00040 [thiB] (relation type not given).
* Fe3+ is linked to the complex of Hbl1158_15035 [afuC] + Hbl1158_15040 [afuB] + Hbl1158_15045 [afuA] (relation type not given).
* Maltose/Maltodextrin is linked to ugpC (relation type not given).
* Galactose oligosaccharide/Cyclomaltodextrin/Maltodextrin is linked to ugpC (relation type not given).
* L-Valine/L-Leucine/L-Isoleucine is linked to the complex of Hbl1158_02455 [livF] group (Hbl1158_02455 [livF], Hbl1158_09770 [livF], Hbl1158_15300 [livF], Hbl1158_15625 [livF]) + Hbl1158_02450 [livG] group (Hbl1158_02450 [livG], Hbl1158_09765 [livG], Hbl1158_15295 [livG], Hbl1158_15630 [livG]) + Hbl1158_02445 [livM] group (Hbl1158_02445 [livM], Hbl1158_09760 [livM], Hbl1158_15305 [livM], Hbl1158_15615 [livM]) + Hbl1158_02440 [livH] group (Hbl1158_02440 [livH], Hbl1158_09755 [livH], Hbl1158_15310 [livH], Hbl1158_15620 [livH]) + Hbl1158_09045 [livK]/Hbl1158_15315 [livK]/Hbl1158_15635 [livK] (relation type not given).
* Melibiose/Raffinose/Isomaltotriose is linked to ugpC (relation type not given).
* Mannitol/D-Sorbitol is linked to ugpC (relation type not given).
* Sucrose/Maltose/alpha,alpha-Trehalose is linked to ugpC (relation type not given).
* Cellobiose is linked to ugpC (relation type not given).
* alpha-1,5-L-Arabinobiose/alpha-1,5-L-Arabinotriose/alpha-1,5-L-Arabinotetraose is linked to ugpC (relation type not given).
* Chitobiose is linked to ugpC (relation type not given).
* D-Glucose/D-Mannose is linked to the complex of ugpC + Hbl1158_09710 [gtsC] + Hbl1158_09705 [gtsB] + Hbl1158_09700 [gtsA] (relation type not given).
* Adenosine/Inosine/Uridine is linked to the complex of Hbl1158_12095 [bmpA] + Hbl1158_12110 [nupC] + Hbl1158_12100 [nupA] + Hbl1158_12105 [nupB] (relation type not given).
* Zinc cation is linked to the complex of Hbl1158_03385 [znuC]/Hbl1158_03720 [znuC] + Hbl1158_03390 [znuB]/Hbl1158_03715 [znuB] + Hbl1158_03380 [znuA]/Hbl1158_03725 [znuA] (relation type not given).
* Biotin is linked to the complex of Hbl1158_09125 [bioN] + Hbl1158_09120 [bioM] + Hbl1158_09115 [bioY] (relation type not given).
* Biotin is linked to Hbl1158_09115 [bioY] (relation type not given).

Genes
* Hbl1158_14105: substrate-binding domain-containing protein [K05772]
* Hbl1158_14100: ABC transporter permease [K05773]
* Hbl1158_14095: phosphate ABC transporter ATP-binding protein [K06857; EC 7.3.2.6]
* Hbl1158_16750: extracellular solute-binding protein [K15495]
* Hbl1158_15045: extracellular solute-binding protein [K02012]
* Hbl1158_15040: iron ABC transporter permease [K02011]
* Hbl1158_15035: ABC transporter ATP-binding protein [K02010; EC 7.2.2.7]
* Hbl1158_00040: thiamine ABC transporter substrate-binding protein [K02064]
* Hbl1158_00035: iron ABC transporter permease [K02063]
* Hbl1158_00030: ABC transporter ATP-binding protein [K02062; EC 7.6.2.15]
* ugpC (Hbl1158_09715): sn-glycerol-3-phosphate ABC transporter ATP-binding protein UgpC [K10112; EC 7.5.2.-]
* Hbl1158_12095: BMP family protein [K07335]
* Hbl1158_12105: ABC transporter permease [K23535]
* Hbl1158_12110: ABC transporter permease [K23536]
* Hbl1158_12100: ABC transporter ATP-binding protein [K23537]
* Hbl1158_09700: ABC transporter substrate-binding protein [K17315]
* Hbl1158_09705: sugar ABC transporter permease [K17316]
* Hbl1158_09710: carbohydrate ABC transporter permease [K17317]
* Hbl1158_13020: PstS family phosphate ABC transporter substrate-binding protein [K02040]
* pstC (Hbl1158_13025): phosphate ABC transporter permease subunit PstC [K02037]
* pstA (Hbl1158_13030): phosphate ABC transporter permease PstA [K02038]
* pstB (Hbl1158_13035): phosphate ABC transporter ATP-binding protein PstB [K02036; EC 7.3.2.1]
* Hbl1158_09045: ABC transporter substrate-binding protein [K01999]
* Hbl1158_15315: ABC transporter substrate-binding protein [K01999]
* Hbl1158_15635: ABC transporter substrate-binding protein [K01999]
* Hbl1158_02440: branched-chain amino acid ABC transporter permease [K01997]
* Hbl1158_09755: branched-chain amino acid ABC transporter permease [K01997]
* Hbl1158_15310: branched-chain amino acid ABC transporter permease [K01997]
* Hbl1158_15620: branched-chain amino acid ABC transporter permease [K01997]
* Hbl1158_02445: branched-chain amino acid ABC transporter permease [K01998]
* Hbl1158_09760: branched-chain amino acid ABC transporter permease [K01998]
* Hbl1158_15305: branched-chain amino acid ABC transporter permease [K01998]
* Hbl1158_15615: branched-chain amino acid ABC transporter permease [K01998]
* Hbl1158_02450: ABC transporter ATP-binding protein [K01995]
* Hbl1158_09765: ABC transporter ATP-binding protein [K01995]
* Hbl1158_15295: ABC transporter ATP-binding protein [K01995]
* Hbl1158_15630: ABC transporter ATP-binding protein [K01995]
* Hbl1158_02455: ABC transporter ATP-binding protein [K01996]
* Hbl1158_09770: ABC transporter ATP-binding protein [K01996]
* Hbl1158_15300: ABC transporter ATP-binding protein [K01996]
* Hbl1158_15625: ABC transporter ATP-binding protein [K01996]
* Hbl1158_03380: metal ABC transporter substrate-binding protein [K09815]
* Hbl1158_03725: metal ABC transporter substrate-binding protein [K09815]
* Hbl1158_03390: metal ABC transporter permease [K09816]
* Hbl1158_03715: metal ABC transporter permease [K09816]
* Hbl1158_03385: metal ABC transporter ATP-binding protein [K09817; EC 7.2.2.20]
* Hbl1158_03720: metal ABC transporter ATP-binding protein [K09817; EC 7.2.2.20]
* Hbl1158_09115: biotin transporter BioY [K03523]
* Hbl1158_09125: energy-coupling factor transporter transmembrane protein EcfT [K16783]
* Hbl1158_09120: energy-coupling factor ABC transporter ATP-binding protein [K16784; EC 7.6.2.-]
